Organism: Flavisphingopyxis soli. Proteins placed by automatic annotation (unreviewed entries).

Sub-pathway: L-cysteine from L-serine
Step 2 of 2: cysteine synthase (EC 2.5.1.47). Genes: cysK (FSZ31_06120, A0A5C6UNX3)
  O-acetyl-L-serine + hydrogen sulfide = L-cysteine + acetate [RHEA:14829]

Pathway: L-cysteine biosynthesis (amino-acid biosynthesis) in Flavisphingopyxis soli.
